Organism: Glycine max
Source: MapMan bin assignment (PLAZA 5.0)

Biosynthesis (35):
- CHLH (magnesium chelatase subunit)
- CHLI (Mg-protoporphyrin IX chelatase subunit ChlI)
- Glyma.12G150400
- LOC100500163 (uncharacterized LOC100500163)
- LOC100527925 (putative ferritin-like diiron-carboxylate protein)
- LOC100775919 (magnesium-chelatase subunit ChlD, chloroplastic)
- LOC100778483 (uncharacterized LOC100778483)
- LOC100779167 (chlorophyll synthase, chloroplastic)
- LOC100779933 (geranylgeranyl diphosphate reductase, chloroplastic)
- LOC100780482 (divinyl chlorophyllide a 8-vinyl-reductase, chloroplastic)
- LOC100780485 (chlorophyllide a oxygenase, chloroplastic)
- LOC100781940 (magnesium-chelatase subunit ChlI, chloroplastic)
- LOC100782053 (tetrapyrrole-binding protein, chloroplastic)
- LOC100784051 (tetrapyrrole-binding protein, chloroplastic)
- LOC100785637 (protochlorophyllide reductase, chloroplastic)
- LOC100787459 (chlorophyll synthase, chloroplastic-like)
- LOC100787525 (geranylgeranyl diphosphate reductase, chloroplastic)
- LOC100787735 (magnesium-chelatase subunit ChlH, chloroplastic)
- LOC100800348 (chlorophyll synthase, chloroplastic)
- LOC100801560 (magnesium-chelatase subunit ChlI, chloroplastic)
- LOC100803419 (protein CHAPERONE-LIKE PROTEIN OF POR1, chloroplastic)
- LOC100804565 (protochlorophyllide reductase, chloroplastic)
- LOC100805393 (magnesium-protoporphyrin IX monomethyl ester [oxidative] cyclase, chloroplastic)
- LOC100805998 (chlorophyllide a oxygenase, chloroplastic)
- LOC100806079 (magnesium-chelatase subunit ChlH, chloroplastic)
- LOC100806298 (chlorophyllide a oxygenase, chloroplastic)
- LOC100806315 (cell growth defect factor 1-like protein)
- LOC100807863 (uncharacterized LOC100807863)
- LOC100813325 (divinyl chlorophyllide a 8-vinyl-reductase, chloroplastic)
- LOC100814603 (geranylgeranyl diphosphate reductase, chloroplastic)
- LOC100815274 (magnesium-chelatase subunit ChlI, chloroplastic)
- LOC100816614 (magnesium-chelatase subunit ChlD, chloroplastic)
- LOC100817017 (magnesium protoporphyrin IX methyltransferase, chloroplastic)
- LOC100819913 (magnesium protoporphyrin IX methyltransferase, chloroplastic)
- LOC100820586 (chlorophyllide a oxygenase, chloroplastic)

Catabolism (23):
LOC100775473 LOC100777640 LOC100780387 LOC100780934 LOC100783248 LOC100790901 LOC100791244 LOC100791985 LOC100792871 LOC100795181 LOC100797874 LOC100797968 LOC100802865 LOC100807959 LOC100808490 LOC100812162 LOC100812203 LOC100820123 LOC778121 NYC1_1 NYC1_2 SGR1 SGR2

Homeostasis (2):
G, LOC100818224

MapMan bin: Coenzyme metabolism > chlorophyll metabolism
Identifier: 7.13
Parent bin: Coenzyme metabolism
Child terms with annotated genes: Coenzyme metabolism > chlorophyll metabolism > chlorophyll biosynthesis (35); Coenzyme metabolism > chlorophyll metabolism > chlorophyll catabolism (23); Coenzyme metabolism > chlorophyll metabolism > chlorophyll homeostasis (2)
